KBase model GCF_000981545.1: Lipopolysaccharide Biosynthesis / Recycling
Organism: Candidatus Filomicrobium marinum
10 reactions.
The model file names no subsystems; reactions are grouped by the subsystem or pathway that their identifiers have in BiGG, VMH, KEGG or MetaCyc, so a group may be only a fragment of its pathway.

1. LPS heptose kinase I (LPS core synthesis)
   ATP + heptosyl-heptosyl-kdo2-lipidA -> ADP + 4 H+ + phospho-heptosyl-heptosyl-kdo2-lipidA  (cytosol)

2. heptosyltransferase III (LPS core synthesis)
   ADP-L-glycero-D-manno-heptose + phospho-heptosyl-heptosyl-kdo2-lipidA -> ADP + heptosyl-phospho-heptosyl-heptosyl-kdo2-lipidA  (cytosol)

3. LPS heptose kinase II (LPS core synthesis)
   ATP + heptosyl-phospho-heptosyl-heptosyl-kdo2-lipidA -> ADP + H+ + phospho-heptosyl-phospho-heptosyl-heptosyl-kdo2-lipidA  (cytosol)

4. 3-deoxy-D-manno-octulosonic acid transferase III (LPS core biosynthesis)
   CMP-KDO + phospho-heptosyl-phospho-heptosyl-heptosyl-kdo2-lipidA -> CMP + H+ + kdo-phospho-heptosyl-phospho-heptosyl-heptosyl-kdo2-lipidA  (cytosol)

5. rhamnosyltransferase I (LPS core biosynthesis)
   4 H+ + dTDP-rhamnose + kdo-phospho-heptosyl-phospho-heptosyl-heptosyl-kdo2-lipidA -> dTDP + inner core oligosaccharide lipid A  (cytosol)

6. glucosyltransferase I (LPS core synthesis)
   UDP-glucose + inner core oligosaccharide lipid A -> UDP + 4 H+ + glucosyl-inner core oligosaccharide lipid A  (cytosol)

7. galactosyltransferase I (LPS core synthesis)
   UDP-glucose + glucosyl-inner core oligosaccharide lipid A -> UDP + galactosyl-glucosyl-inner core oligosaccharide lipid A  (cytosol)

8. glucosyltransferase II (LPS core synthesis)
   UDP-glucose + galactosyl-glucosyl-inner core oligosaccharide lipid A -> UDP + glucosyl-galactosyl-glucosyl-inner core oligosaccharide lipid A  (cytosol)

9. glucosyltransferase III (LPS core synthesis)
   UDP-glucose + glucosyl-galactosyl-glucosyl-inner core oligosaccharide lipid A -> UDP + glucosyl-glucosyl-galactosyl-glucosyl-inner core oligosaccharide lipid A  (cytosol)

10. heptosyltransferase IV (LPS core synthesis)
   ADP-L-glycero-D-manno-heptose + glucosyl-glucosyl-galactosyl-glucosyl-inner core oligosaccharide lipid A -> ADP + core oligosaccharide lipid A  (cytosol)